GMP biosynthesis in Marinobacter halophilus

Class: Purine metabolism. Proteins placed by automatic annotation (unreviewed entries).

Sub-pathway: GMP from XMP (L-Gln route)
Step 1 of 1: GMP synthase (glutamine-hydrolyzing) (EC 6.3.5.2). Genes: guaA (C7H08_15760, A0A2T1K8S7)
  XMP + L-glutamine + ATP + H2O = GMP + L-glutamate + AMP + diphosphate + 2 H(+) [RHEA:11680]
